Organism: Burkholderia puraquae. Proteins placed by automatic annotation (unreviewed entries).

Sub-pathway: UMP from uracil
Step 1 of 1: uracil phosphoribosyltransferase (EC 2.4.2.9). Genes: upp (B7G54_28130, A0A1X1PA49)
  UMP + diphosphate = 5-phospho-alpha-D-ribose 1-diphosphate + uracil [RHEA:13017]

Pathway: UMP biosynthesis via salvage pathway (pyrimidine metabolism) in Burkholderia puraquae.
